Pathway: Styrene degradation - Dermabacter vaginalis
KEGG pathway dva00643
Organism: Dermabacter vaginalis (Prokaryotes > Bacteria > Actinomycetota > Dermabacter)
Genes are placed on KEGG's reference pathway by orthology. The organism may not use every step.
Only part of this genome's gene assignments is listed here.
Class: Metabolism > Xenobiotics biodegradation and metabolism

## Reactions
- Acrylamide => Acrylic acid. Acrylic acid + Ammonia <=> Acrylamide + H2O (R05551, EC 3.5.1.4). Catalysed by amidase: DAD186_02340.
- 2-Phenylacetamide => Phenylacetic acid. 2-Phenylacetamide + H2O <=> Phenylacetic acid + Ammonia (R02540, EC 3.5.1.4). Catalysed by amidase: DAD186_02340.
